L-lysine biosynthesis via DAP pathway in Microvirga lotononidis

Class: Amino-acid biosynthesis. Proteins placed by automatic annotation (unreviewed entries).

Sub-pathway: (S)-tetrahydrodipicolinate from L-aspartate
Step 1 of 4: aspartate kinase (EC 2.7.2.4). Genes: MicloDRAFT_00058110 (I4YM99)
  L-aspartate + ATP = 4-phospho-L-aspartate + ADP [RHEA:23776]
Step 2 of 4: aspartate-semialdehyde dehydrogenase (EC 1.2.1.11). Genes: asd (MicloDRAFT_00018350, I4YZH0)
  L-aspartate 4-semialdehyde + phosphate + NADP(+) = 4-phospho-L-aspartate + NADPH + H(+) [RHEA:24284]
Step 3 of 4: 4-hydroxy-tetrahydrodipicolinate synthase (EC 4.3.3.7). Genes: dapA (MicloDRAFT_00048860, I4YWG2)
  L-aspartate 4-semialdehyde + pyruvate = (2S,4S)-4-hydroxy-2,3,4,5-tetrahydrodipicolinate + H2O + H(+) [RHEA:34171]
Step 4 of 4: 4-hydroxy-tetrahydrodipicolinate reductase (EC 1.17.1.8). Genes: dapB (MicloDRAFT_00041410, I4YUD1)
  (S)-2,3,4,5-tetrahydrodipicolinate + NAD(+) + H2O = (2S,4S)-4-hydroxy-2,3,4,5-tetrahydrodipicolinate + NADH + H(+) [RHEA:35323]
  (S)-2,3,4,5-tetrahydrodipicolinate + NADP(+) + H2O = (2S,4S)-4-hydroxy-2,3,4,5-tetrahydrodipicolinate + NADPH + H(+) [RHEA:35331]

Sub-pathway: LL-2,6-diaminopimelate from (S)-tetrahydrodipicolinate (succinylase route)
Step 1 of 3: 2,3,4,5-tetrahydropyridine-2,6-dicarboxylate N-succinyltransferase (EC 2.3.1.117). Genes: dapD (MicloDRAFT_00042530, I4YUN9)
  (S)-2,3,4,5-tetrahydrodipicolinate + succinyl-CoA + H2O = (S)-2-succinylamino-6-oxoheptanedioate + CoA [RHEA:17325]
Step 3 of 3: succinyl-diaminopimelate desuccinylase (EC 3.5.1.18). Genes: dapE (MicloDRAFT_00042540, I4YUP0)
  N-succinyl-(2S,6S)-2,6-diaminopimelate + H2O = (2S,6S)-2,6-diaminopimelate + succinate [RHEA:22608]

Sub-pathway: DL-2,6-diaminopimelate from LL-2,6-diaminopimelate
Step 1 of 1: diaminopimelate epimerase (EC 5.1.1.7). Genes: dapF (MicloDRAFT_00017390, I4YZ75)
  (2S,6S)-2,6-diaminopimelate = meso-2,6-diaminopimelate [RHEA:15393]

Sub-pathway: L-lysine from DL-2,6-diaminopimelate
Step 1 of 1: diaminopimelate decarboxylase (EC 4.1.1.20). Genes: lysA (MicloDRAFT_00038120, I4YTG2)
  meso-2,6-diaminopimelate + H(+) = L-lysine + CO2 [RHEA:15101]
